One subsystem of AGORA2 Citrobacter freundii FDAARGOS 61, a genome-scale metabolic model of Citrobacter freundii FDAARGOS 61, version 2.01: 3 reactions and 2 genes.

1. 6, 7-Dihydropteridine Reductase, EC 1.5.1.34
   6,7-dihydrobiopterin + proton + Nicotinamide adenine dinucleotide - reduced => Nicotinamide adenine dinucleotide + 5,6,7,8-tetrahydrobiopterin  (cytosol)
   Genes: Citrobacter_freundii_FDAARGOS_61__.RAST.CDS.4615

2. GTP Cyclohydrolase I, EC 3.5.4.16
   GTP + Water => 7,8-dihydroneopterin 3-triphosphate(4-) + Formate + proton  (cytosol)
   Genes: Citrobacter_freundii_FDAARGOS_61__.RAST.CDS.2760

3. NADPH:6, 7-Dihydropteridine Oxidoreductase Ec:1.5.1.34
   6,7-dihydrobiopterin + proton + Nicotinamide adenine dinucleotide phosphate - reduced => Nicotinamide adenine dinucleotide phosphate + 5,6,7,8-tetrahydrobiopterin  (cytosol)
   Genes: Citrobacter_freundii_FDAARGOS_61__.RAST.CDS.4615

Subsystem: Tetrahydrobiopterin metabolism